L-methionine biosynthesis via de novo pathway in Naumovozyma castellii

Class: Amino-acid biosynthesis. Proteins placed by automatic annotation (unreviewed entries).

Sub-pathway: L-homoserine from L-aspartate
Step 2 of 3: aspartate-semialdehyde dehydrogenase (EC 1.2.1.11). Genes: NCAS0B03400 (NCAS_0B03400, G0VBU8)
  L-aspartate 4-semialdehyde + phosphate + NADP(+) = 4-phospho-L-aspartate + NADPH + H(+) [RHEA:24284]
Step 3 of 3: homoserine dehydrogenase (EC 1.1.1.3). Genes: NCAS0A06370 (NCAS_0A06370, G0V6U9)
  L-homoserine + NADP(+) = L-aspartate 4-semialdehyde + NADPH + H(+) [RHEA:15761]

Not placed at a step:
Other members. Genes: NCAS0A14310 (NCAS_0A14310, G0V939)
